# Protein homeostasis > ubiquitin-proteasome system > ubiquitin-fold protein deconjugation > ubiquitin deconjugation > OTU deubiquitinase activities > deubiquitinase (OTU5)

Organism: Spirodela polyrhiza
Source: MapMan bin assignment (MapMan store resource 545)

Genes assigned to this bin (1):
- spipo20g0035100

Identifier: 19.2.3.1.2.4
Parent bin: Protein homeostasis > ubiquitin-proteasome system > ubiquitin-fold protein deconjugation > ubiquitin deconjugation > OTU deubiquitinase activities
